Response to salinity

Organism: Glycine max
Source: Plant Reactome R-GMA-9638808

Inferred computationally, by protein orthology, from the curated rice pathway; names of forms and residue numbers follow that pathway's proteins.

Part of: Responses to stimuli: abiotic stimuli and stresses
Sub-pathways:
- Abscisic acid (ABA) mediated signaling
- TF network involved in salinity response

Participating genes (sub-pathways included) (70): ABI5, BZIP4, DREB3, GLYMA_02G109800, GLYMA_04G201700, GLYMA_11G014800, GLYMA_12G011000, GLYMA_13G030900, GLYMA_13G263600, GLYMA_14G066400, GLYMA_17G018800, LOC100500531, LOC100776356, LOC100778173, LOC100781383, LOC100781774, LOC100781957, LOC100783967, LOC100785110, LOC100785620, LOC100786389, LOC100787091, LOC100788440, LOC100788662, LOC100789207, LOC100790948, LOC100791754, LOC100796161, LOC100796253, LOC100796624, LOC100797648, LOC100798091, LOC100799190, LOC100799576, LOC100800478, LOC100800878, LOC100801175, LOC100801260, LOC100801339, LOC100802159, LOC100802961, LOC100803321, LOC100803550, LOC100803764, LOC100803946, LOC100804702, LOC100805281, LOC100806771, LOC100806949, LOC100807302, LOC100807981, LOC100810459, LOC100812316, LOC100812974, LOC100814013, LOC100815162, LOC100818839, LOC102662702, LOC106794811, LOC106796800, MAPK16-4, NAC022, NAC1, NAC2, NAC21, NAC51, NLP1, NLP2, WRKY16, WRKY52